L-valine biosynthesis in Corynebacterium pseudopelargi

Class: Amino-acid biosynthesis. Proteins placed by automatic annotation (unreviewed entries).

Sub-pathway: L-valine from pyruvate
Step 1 of 4: acetolactate synthase (EC 2.2.1.6). Genes: ilvH (CPPEL_06570, A0A3G6IUI3), ilvB (CPPEL_06575, A0A3G6IUZ3)
  2 pyruvate + H(+) = (2S)-2-acetolactate + CO2 [RHEA:25249]
Step 2 of 4: ketol-acid reductoisomerase (NADP(+)) (EC 1.1.1.86); ketol-acid reductoisomerase [NAD(P)(+)] (EC 1.1.1.383). Genes: ilvC (CPPEL_06565, A0A3G6IZP1)
  (2R)-2,3-dihydroxy-3-methylbutanoate + NADP(+) = (2S)-2-acetolactate + NADPH + H(+) [RHEA:22068]
  (2R,3R)-2,3-dihydroxy-3-methylpentanoate + NADP(+) = (S)-2-ethyl-2-hydroxy-3-oxobutanoate + NADPH + H(+) [RHEA:13493]
Step 3 of 4: dihydroxy-acid dehydratase (EC 4.2.1.9). Genes: ilvD (CPPEL_06590, A0A3G6IUK3)
  (2R)-2,3-dihydroxy-3-methylbutanoate = 3-methyl-2-oxobutanoate + H2O [RHEA:24809]
  (2R,3R)-2,3-dihydroxy-3-methylpentanoate = (S)-3-methyl-2-oxopentanoate + H2O [RHEA:27694]
Step 4 of 4: branched-chain-amino-acid transaminase (EC 2.6.1.42). Genes: ilvE (CPPEL_03805, A0A3G6IT91)
  L-valine + 2-oxoglutarate = 3-methyl-2-oxobutanoate + L-glutamate [RHEA:24813]
  L-leucine + 2-oxoglutarate = 4-methyl-2-oxopentanoate + L-glutamate [RHEA:18321]
  L-isoleucine + 2-oxoglutarate = (S)-3-methyl-2-oxopentanoate + L-glutamate [RHEA:24801]
